AGORA2 Selenomonas sp F0473: Vitamin B12 metabolism
Organism: Selenomonas sp F0473
23 reactions and 13 genes.

1. Cobinamide adenyltransferase (CBIAT), EC 2.5.1.17
   ATP + Cobinamide + H+ <=> Adenosyl cobinamide + triphosphate(5-)  (cytosol)
   Genes: HMPREF9161_RS01650 or HMPREF9161_RS01680
   MetaNetX MNXR81868

2. Adenosyl cobinamide kinase (ADOCBIK), EC 2.7.1.156
   Adenosyl cobinamide + ATP => Adenosyl cobinamide phosphate + ADP + H+  (cytosol)
   Genes: HMPREF9161_RS02180
   MetaNetX MNXR81559

3. Adenosyl cobinamide phosphate guanyltransferase (ACBIPGT), EC 2.7.1.156
   Adenosyl cobinamide phosphate + GTP + H+ => Adenosine-GDP-cobinamide + Diphosphate  (cytosol)
   Genes: HMPREF9161_RS02180
   MetaNetX MNXR356

4. Adenosylcobalamin 5-phosphate synthase (ADOCBLS), EC 3.1.3.73
   Adenosine-GDP-cobinamide + N1-(alpha-D-ribosyl)-5,6-dimethylbenzimidazole => Adenosylcobalamin + GMP + H+  (cytosol)
   Genes: HMPREF9161_RS02165
   MetaNetX MNXR81563

5. Adenosyl cobinamide kinase (GTP) (ADOCBIK2), EC 2.7.1.156
   Adenosyl cobinamide + GTP => Adenosyl cobinamide phosphate + GDP + H+  (cytosol)
   Genes: HMPREF9161_RS02180
   MetaNetX MNXR85460

6. precorrin-8X methylmutase (CPC8MM), EC 5.4.1.2
   cobalt-precorrin 8 <=> Cobyrinate  (cytosol)
   Genes: HMPREF9161_RS02190
   MetaNetX MNXR82041

7. Oxygen Independent coproporphyrinogen-III oxidase (CPPPGO2), EC 1.3.99.22
   2 S-Adenosyl-L-methionine + Coproporphyrinogen III => 2 CO2 + 2 5-Deoxyadenosine + 2 L-methionine + Protoporphyrinogen IX  (cytosol)
   MetaNetX MNXR1273

8. cob(I)yrinic acid a,c-diamide adenosyltransferase (CYRDAAT), EC 2.5.1.17
   ATP + Cob(I)yrinate a,c diamide + H+ => Adenosyl cobyrinate diamide + triphosphate(5-)  (cytosol)
   Genes: HMPREF9161_RS01650 or HMPREF9161_RS01680
   MetaNetX MNXR82082

9. adenosylcobyric acid synthase (glutamine-hydrolysing) (ADCYRS), EC 6.3.5.10
   Adenosyl cobyrinate diamide + 4 ATP + 4 L-glutamine + 4 H2O => adenosyl-cobyric acid + 4 ADP + 4 L-glutamate + 4 H+ + 4 phosphate  (cytosol)
   Genes: HMPREF9161_RS02175
   MetaNetX MNXR81554

10. adenosylcobinamide-phosphate synthase (ADCPS1), EC 6.3.1.10
   adenosyl-cobyric acid + 1-Aminopropan-2-ol + ATP => Adenosyl cobinamide + ADP + H+ + phosphate  (cytosol)
   Genes: HMPREF9161_RS02170
   MetaNetX MNXR81553

11. adenosylcobinamide-phosphate synthase (ADCPS2), EC 6.3.1.10
   adenosyl-cobyric acid + D-1-Aminopropan-2-ol O-phosphate + ATP => Adenosyl cobinamide phosphate + ADP + H+ + phosphate  (cytosol)
   Genes: HMPREF9161_RS02170
   MetaNetX MNXR469

12. precorrin-3B C17-methyltransferase (PC17M), EC 2.1.1.131
   S-Adenosyl-L-methionine + Precorrin 3B => S-Adenosyl-L-homocysteine + 3 H+ + Precorrin 4  (cytosol)
   Genes: HMPREF9161_RS02200
   MetaNetX MNXR4114

13. S adenosyl L methionine precorrin 1 C methyltransferase (P1CM)
   S-Adenosyl-L-methionine + Precorrin 1 <=> S-Adenosyl-L-homocysteine + dihydrosirohydrochlorin  (cytosol)
   Genes: HMPREF9161_RS01115 or HMPREF9161_RS01130
   MetaNetX MNXR6043

14. S adenosyl L methionine uroporphyrinogen III C methyltransferase (UPP3MT3)
   S-Adenosyl-L-methionine + Uroporphyrinogen III <=> S-Adenosyl-L-homocysteine + H+ + Precorrin 1  (cytosol)
   Genes: HMPREF9161_RS01130 or HMPREF9161_RS01115
   MetaNetX MNXR5475

15. precorrin-2 C20-methyltransferase (PC20M), EC 2.1.1.130
   S-Adenosyl-L-methionine + dihydrosirohydrochlorin => S-Adenosyl-L-homocysteine + H+ + Precorrin 3 A  (cytosol)
   Genes: HMPREF9161_RS05330
   MetaNetX MNXR4115

16. precorrin-4 C11-methyltransferase (PC11M), EC 2.1.1.133
   S-Adenosyl-L-methionine + Precorrin 4 => S-Adenosyl-L-homocysteine + H+ + Precorrin 5  (cytosol)
   Genes: HMPREF9161_RS02210
   MetaNetX MNXR4113

17. precorrin-8X methylmutase (PC8XM), EC 5.4.1.2
   H+ + Precorrin 8 => Hydrogenobyrinate  (cytosol)
   Genes: HMPREF9161_RS02190
   MetaNetX MNXR83577

18. alpha-ribazole 5-phosphate phosphatase (RZ5PP), EC 3.1.3.-
   N1-(5-Phospho-alpha-D-ribosyl)-5,6-dimethylbenzimidazole + H2O => phosphate + N1-(alpha-D-ribosyl)-5,6-dimethylbenzimidazole  (cytosol)
   MetaNetX MNXR4671

19. sirohydrochlorin cobaltochelatase, irreversible (SHCHCC2), EC 4.99.1.3
   Co2+ + sirohydrochlorin => cobalt-precorrin 2 + H+  (cytosol)
   Genes: HMPREF9161_RS02405
   MetaNetX MNXR85382

20. precorrin-2 C20-methyltransferase (CPC2MT), EC 2.1.1.130
   S-Adenosyl-L-methionine + cobalt-precorrin 2 => S-Adenosyl-L-homocysteine + cobalt-precorrin 3 + H+  (cytosol)
   Genes: HMPREF9161_RS05330
   MetaNetX MNXR82029

21. precorrin-3B C17-methyltransferase (CPC3MT), EC 2.1.1.131
   S-Adenosyl-L-methionine + cobalt-precorrin 3 => S-Adenosyl-L-homocysteine + cobalt-precorrin 4  (cytosol)
   Genes: HMPREF9161_RS02200
   MetaNetX MNXR68567

22. precorrin-4 C11-methyltransferase (CPC4MT), EC 2.1.1.133
   S-Adenosyl-L-methionine + cobalt-precorrin 4 => S-Adenosyl-L-homocysteine + cobalt-precorrin 5 + H+  (cytosol)
   Genes: HMPREF9161_RS02210
   MetaNetX MNXR68568

23. sirohydrochlorin ferrochelatase (SHCHF), EC 2.1.1.107, 1.3.1.76, 4.99.1.4
   Fe2+ + sirohydrochlorin => 3 H+ + Siroheme  (cytosol)
   Genes: HMPREF9161_RS02405
   MetaNetX MNXR69900

Genes: HMPREF9161_RS02180, HMPREF9161_RS02170, HMPREF9161_RS02175, HMPREF9161_RS02165, HMPREF9161_RS01650, HMPREF9161_RS01680, HMPREF9161_RS05330, HMPREF9161_RS02200, HMPREF9161_RS02210, HMPREF9161_RS02190, HMPREF9161_RS01115, HMPREF9161_RS01130, HMPREF9161_RS02405